Carbohydrate-active enzymes of one genome, by CAZy family (locus or protein name [GenBank protein]).
Glycoside Hydrolases (GH) in 10 proteins; GlycosylTransferases (GT) in 8 proteins; Carbohydrate Esterases (CE) in 1 proteins; Carbohydrate-Binding Modules (CBM) in 2 proteins

GH23 (2): BQ08970 [CAF26375.1]; BQ04180 (Slt) [CAF25917.1]
GH24 (2): BQ02630 [CAF25766.1]; BQ11590 [CAF26619.1]
GH103 (1): BQ01630 [CAF25666.1]
GHnc (3): BQ00710 [CAF25578.1]; BQ12470 (TrwN) [CAF26706.1]; BQ06130 (RlpA) [CAF26105.1]
GT4 (1): BQ09300 (LpcC) [CAF26407.1]
GT19 (1): BQ06900 (LpxB) [CAF26179.1]
GT28 (1): BQ08860 (MurG) [CAF26365.1]
GT30 (1): BQ02540 (KdtA) [CAF25757.1]
GT51 (2): BQ03890 (MrcA1) [CAF25888.1]; BQ05890 (MrcA2) [CAF26081.1]
GT84+GH189+GH94 (1): BQ00850 [CAF25592.1]
GT119 (1): BQ08870 (FtsW) [CAF26366.1]
CE11 (1): BQ08790 (LpxC) [CAF26358.1]
CBM50 (2): BQ04790 [CAF25978.1]; BQ00570 [CAF25564.1]

This is Bartonella quintana str. Toulouse.